MapMan bin: Carbohydrate metabolism > gluconeogenesis > pyruvate orthophosphate dikinase activity > regulatory pyruvate orthophosphate dikinase kinase
Species: Magnolia biondii
Database: MapMan bin assignment (PLAZA 5.0)
Identifier: 3.10.2.2
Parent bin: Carbohydrate metabolism > gluconeogenesis > pyruvate orthophosphate dikinase activity

Genes assigned to this bin (1):
- MBI02_g10099_MAGBIO
